GSMUA_Achr4G04500_001 targets
Musa acuminata, PlantRegMap

Method: promoter scan with the factor's binding motif, no further support

Genes with the motif in their promoter (598):
GSMUA_Achr2G20510_001, GSMUA_Achr8G27560_001, GSMUA_Achr9G21662_001, GSMUA_Achr8G18770_001, GSMUA_Achr11G17430_001, GSMUA_Achr1G13630_001, GSMUA_Achr10G00840_001, GSMUA_Achr2G11500_001, GSMUA_Achr8G31980_001, GSMUA_Achr10G01020_001, GSMUA_Achr1G03910_001, GSMUA_Achr5G06620_001, GSMUA_Achr10G15270_001, GSMUA_Achr2G01140_001, GSMUA_Achr4G22790_001, GSMUA_Achr6G17590_001, GSMUA_Achr8G34180_001, GSMUA_Achr7G24160_001, GSMUA_Achr2G01290_001, GSMUA_AchrUn_randomG17450_001, GSMUA_Achr2G00740_001, GSMUA_Achr9G12130_001, GSMUA_Achr11G12500_001, GSMUA_Achr4G09900_001, GSMUA_Achr11G25280_001,
GSMUA_Achr10G03100_001, GSMUA_Achr9G07050_001, GSMUA_Achr3G14130_001, GSMUA_Achr8G26920_001, GSMUA_Achr2G01100_001, GSMUA_AchrUn_randomG08150_001, GSMUA_Achr8G26790_001, GSMUA_Achr2G16250_001, GSMUA_Achr8G28380_001, GSMUA_Achr5G04470_001, GSMUA_Achr10G03510_001, GSMUA_Achr1G09090_001, GSMUA_Achr5G27210_001, GSMUA_Achr11G12720_001, GSMUA_Achr10G02960_001, GSMUA_Achr11G13090_001, GSMUA_Achr4G02650_001, GSMUA_Achr9G01920_001, GSMUA_Achr4G17830_001, GSMUA_Achr4G22800_001, GSMUA_Achr8G25490_001, GSMUA_Achr1G21330_001, GSMUA_Achr6G02390_001, GSMUA_Achr8G29290_001, GSMUA_Achr7G09800_001,
GSMUA_Achr9G00910_001, GSMUA_Achr3G08950_001, GSMUA_Achr3G28100_001, GSMUA_Achr9G11140_001, GSMUA_Achr3G06360_001, GSMUA_Achr4G33080_001, GSMUA_Achr10G09550_001, GSMUA_Achr11G21330_001, GSMUA_Achr6G10040_001, GSMUA_Achr7G18580_001, GSMUA_Achr8G19110_001, GSMUA_Achr8G23700_001, GSMUA_Achr5G14980_001, GSMUA_Achr11G18420_001, GSMUA_Achr9G14080_001, GSMUA_Achr10G26760_001, GSMUA_Achr4G18740_001, GSMUA_Achr8G07620_001, GSMUA_Achr10G02790_001, GSMUA_AchrUn_randomG12050_001, GSMUA_Achr9G22460_001, GSMUA_Achr7G04290_001, GSMUA_Achr3G17840_001, GSMUA_Achr10G29560_001, GSMUA_Achr9G03960_001,
GSMUA_Achr6G31950_001, GSMUA_Achr9G12680_001, GSMUA_Achr8G13790_001, GSMUA_Achr11G14700_001, GSMUA_Achr4G25350_001, GSMUA_AchrUn_randomG09660_001, GSMUA_Achr6G18950_001, GSMUA_Achr9G04910_001, GSMUA_Achr9G21660_001, GSMUA_Achr8G24220_001, GSMUA_Achr5G04330_001, GSMUA_AchrUn_randomG14170_001, GSMUA_AchrUn_randomG12900_001, GSMUA_Achr6G29082_001, GSMUA_Achr3G16340_001, GSMUA_Achr4G17320_001, GSMUA_Achr11G03120_001, GSMUA_Achr11G03720_001, GSMUA_Achr4G01850_001, GSMUA_Achr4G29100_001, GSMUA_Achr1G24710_001, GSMUA_Achr8G16670_001, GSMUA_Achr6G36350_001, GSMUA_AchrUn_randomG16200_001, GSMUA_Achr4G11940_001,
GSMUA_Achr5G03940_001, GSMUA_Achr11G00660_001, GSMUA_Achr7G04050_001, GSMUA_Achr2G10610_001, GSMUA_Achr8G06830_001, GSMUA_Achr9G04060_001, GSMUA_Achr2G15830_001, GSMUA_Achr6G22030_001, GSMUA_Achr1G07620_001, GSMUA_Achr6G19510_001, GSMUA_Achr1G03010_001, GSMUA_Achr1G03710_001, GSMUA_Achr3G05090_001, GSMUA_Achr5G00800_001, GSMUA_Achr11G26460_001, GSMUA_Achr7G12100_001, GSMUA_Achr6G03030_001, GSMUA_Achr3G22480_001, GSMUA_Achr5G03320_001, GSMUA_Achr8G20840_001, GSMUA_Achr5G12410_001, GSMUA_Achr3G08240_001, GSMUA_Achr4G23680_001, GSMUA_Achr4G03250_001, GSMUA_AchrUn_randomG28130_001,
GSMUA_Achr8G22100_001, GSMUA_Achr5G27930_001, GSMUA_Achr11G21470_001, GSMUA_AchrUn_randomG22930_001, GSMUA_Achr3G15640_001, GSMUA_Achr5G26440_001, GSMUA_Achr2G12450_001, GSMUA_Achr2G06480_001, GSMUA_Achr4G06490_001, GSMUA_Achr2G12550_001, GSMUA_Achr6G07860_001, GSMUA_Achr7G25290_001, GSMUA_Achr10G03180_001, GSMUA_Achr6G17760_001, GSMUA_Achr1G15380_001, GSMUA_Achr4G10420_001, GSMUA_Achr8G16620_001, GSMUA_Achr7G07000_001, GSMUA_Achr3G02000_001, GSMUA_Achr7G21590_001, GSMUA_Achr4G08210_001, GSMUA_Achr4G17310_001, GSMUA_Achr8G11650_001, GSMUA_Achr1G09020_001, GSMUA_Achr11G25790_001,
GSMUA_Achr11G11740_001, GSMUA_Achr4G23850_001, GSMUA_Achr10G17003_001, GSMUA_Achr2G08900_001, GSMUA_Achr7G15480_001, GSMUA_Achr7G04460_001, GSMUA_Achr2G12540_001, GSMUA_Achr5G08900_001, GSMUA_Achr8G01360_001, GSMUA_Achr5G05590_001, GSMUA_Achr10G06060_001, GSMUA_Achr6G17920_001, GSMUA_Achr3G07600_001, GSMUA_Achr10G28350_001, GSMUA_Achr8G13860_001, GSMUA_Achr7G02120_001, GSMUA_Achr4G26480_001, GSMUA_AchrUn_randomG16590_001, GSMUA_Achr10G07770_001, GSMUA_Achr6G27770_001, GSMUA_Achr8G22090_001, GSMUA_Achr8G12460_001, GSMUA_Achr1G26780_001, GSMUA_Achr6G24600_001, GSMUA_Achr9G17630_001,
GSMUA_Achr3G12980_001, GSMUA_Achr10G06110_001, GSMUA_Achr6G12690_001, GSMUA_Achr4G03770_001, GSMUA_Achr7G07940_001, GSMUA_Achr8G23770_001, GSMUA_Achr4G22030_001, GSMUA_Achr10G26930_001, GSMUA_Achr3G04620_001, GSMUA_Achr8G09060_001, GSMUA_Achr3G21510_001, GSMUA_Achr2G02420_001, GSMUA_Achr7G01970_001, GSMUA_Achr4G19320_001, GSMUA_Achr5G18300_001, GSMUA_Achr2G10270_001, GSMUA_Achr11G00740_001, GSMUA_Achr10G09900_001, GSMUA_Achr4G28340_001, GSMUA_Achr10G25320_001, GSMUA_Achr3G16050_001, GSMUA_Achr2G16660_001, GSMUA_AchrUn_randomG02470_001, GSMUA_Achr1G07970_001, GSMUA_Achr9G11270_001,
GSMUA_Achr3G10490_001, GSMUA_Achr8G22350_001, GSMUA_AchrUn_randomG12890_001, GSMUA_Achr4G11310_001, GSMUA_Achr10G09720_001, GSMUA_Achr6G04720_001, GSMUA_Achr10G21120_001, GSMUA_Achr5G27290_001, GSMUA_Achr1G18080_001, GSMUA_Achr9G05440_001, GSMUA_Achr5G24350_001, GSMUA_AchrUn_randomG28710_001, GSMUA_Achr8G08780_001, GSMUA_AchrUn_randomG08380_001, GSMUA_AchrUn_randomG24030_001, GSMUA_Achr7G10850_001, GSMUA_Achr9G25910_001, GSMUA_Achr4G10770_001, GSMUA_Achr11G09270_001, GSMUA_Achr1G20280_001, GSMUA_AchrUn_randomG13230_001, GSMUA_Achr1G00370_001, GSMUA_Achr4G33090_001, GSMUA_Achr7G14910_001, GSMUA_AchrUn_randomG15100_001,
GSMUA_Achr5G29270_001, GSMUA_Achr11G23240_001, GSMUA_Achr7G12670_001, GSMUA_Achr10G26030_001, GSMUA_Achr4G22602_001, GSMUA_Achr4G05790_001, GSMUA_Achr4G19550_001, GSMUA_Achr9G29630_001, GSMUA_Achr8G13740_001, GSMUA_Achr5G20440_001, GSMUA_Achr8G06010_001, GSMUA_Achr4G03320_001, GSMUA_Achr4G19760_001, GSMUA_Achr6G30360_001, GSMUA_Achr5G06960_001, GSMUA_Achr2G07450_001, GSMUA_Achr1G09430_001, GSMUA_AchrUn_randomG07030_001, GSMUA_Achr4G28960_001, GSMUA_Achr6G15290_001, GSMUA_Achr4G00220_001, GSMUA_Achr8G12020_001, GSMUA_Achr4G13920_001, GSMUA_Achr3G08590_001, GSMUA_Achr9G22320_001,
GSMUA_Achr8G22240_001, GSMUA_Achr8G14820_001, GSMUA_Achr2G12430_001, GSMUA_Achr1G05820_001, GSMUA_Achr5G02640_001, GSMUA_Achr11G10020_001, GSMUA_Achr4G28740_001, GSMUA_Achr7G00770_001, GSMUA_Achr6G23510_001, GSMUA_Achr8G23640_001, GSMUA_Achr7G25670_001, GSMUA_Achr3G29730_001, GSMUA_Achr5G27120_001, GSMUA_Achr4G19140_001, GSMUA_Achr8G14500_001, GSMUA_AchrUn_randomG13370_001, GSMUA_Achr9G13700_001, GSMUA_Achr3G19270_001, GSMUA_Achr9G03890_001, GSMUA_Achr6G30100_001, GSMUA_Achr4G20890_001, GSMUA_Achr11G03500_001, GSMUA_Achr8G27050_001, GSMUA_Achr7G15870_001, GSMUA_Achr3G05700_001,
GSMUA_Achr7G14900_001, GSMUA_AchrUn_randomG15640_001, GSMUA_Achr4G11390_001, GSMUA_Achr9G05080_001, GSMUA_AchrUn_randomG28530_001, GSMUA_Achr10G11850_001, GSMUA_Achr1G20520_001, GSMUA_AchrUn_randomG08730_001, GSMUA_AchrUn_randomG21610_001, GSMUA_Achr10G10810_001, GSMUA_Achr3G08120_001, GSMUA_Achr8G23720_001, GSMUA_Achr3G21980_001, GSMUA_Achr11G21260_001, GSMUA_Achr1G16240_001, GSMUA_Achr8G10000_001, GSMUA_AchrUn_randomG22370_001, GSMUA_Achr10G18130_001, GSMUA_AchrUn_randomG19130_001, GSMUA_Achr9G28630_001, GSMUA_AchrUn_randomG17760_001, GSMUA_Achr2G01210_001, GSMUA_Achr1G28160_001, GSMUA_Achr7G02560_001, GSMUA_Achr3G09940_001,
GSMUA_Achr7G01280_001, GSMUA_Achr11G21860_001, GSMUA_Achr5G17190_001, GSMUA_Achr4G11700_001, GSMUA_Achr9G18510_001, GSMUA_Achr10G00900_001, GSMUA_Achr5G01780_001, GSMUA_Achr9G04920_001, GSMUA_Achr1G25620_001, GSMUA_Achr2G06370_001, GSMUA_Achr10G23090_001, GSMUA_Achr6G33860_001, GSMUA_Achr11G17710_001, GSMUA_Achr2G11880_001, GSMUA_Achr6G28400_001, GSMUA_Achr1G04440_001, GSMUA_Achr2G07460_001, GSMUA_Achr1G13270_001, GSMUA_Achr7G15160_001, GSMUA_AchrUn_randomG11210_001, GSMUA_Achr5G12670_001, GSMUA_Achr11G03010_001, GSMUA_Achr1G18260_001, GSMUA_Achr2G14570_001, GSMUA_Achr10G19470_001,
GSMUA_Achr2G05650_001, GSMUA_Achr4G15560_001, GSMUA_Achr2G07850_001, GSMUA_Achr6G31070_001, GSMUA_Achr8G26780_001, GSMUA_Achr10G30370_001, GSMUA_Achr6G33460_001, GSMUA_Achr5G08500_001, GSMUA_Achr1G05730_001, GSMUA_Achr10G27140_001, GSMUA_Achr11G24030_001, GSMUA_AchrUn_randomG10640_001, GSMUA_Achr9G27320_001, GSMUA_Achr1G17060_001, GSMUA_Achr3G10970_001, GSMUA_Achr8G10810_001, GSMUA_Achr6G05730_001, GSMUA_Achr8G22170_001, GSMUA_AchrUn_randomG10300_001, GSMUA_Achr6G36140_001, GSMUA_Achr5G16600_001, GSMUA_Achr1G18200_001, GSMUA_Achr3G17120_001, GSMUA_Achr3G19610_001, GSMUA_Achr6G14150_001,
GSMUA_Achr6G32580_001, GSMUA_Achr4G14150_001, GSMUA_AchrUn_randomG18550_001, GSMUA_Achr3G15480_001, GSMUA_Achr4G26580_001, GSMUA_Achr2G00780_001, GSMUA_Achr2G19040_001, GSMUA_Achr10G12890_001, GSMUA_Achr9G06620_001, GSMUA_AchrUn_randomG15180_001, GSMUA_Achr1G24500_001, GSMUA_Achr1G23720_001, GSMUA_Achr10G21130_001, GSMUA_Achr9G12110_001, GSMUA_Achr8G29920_001, GSMUA_AchrUn_randomG10370_001, GSMUA_Achr3G14370_001, GSMUA_Achr6G02940_001, GSMUA_Achr11G07730_001, GSMUA_Achr6G26890_001, GSMUA_Achr10G05650_001, GSMUA_Achr2G11490_001, GSMUA_Achr9G25122_001, GSMUA_Achr1G12290_001, GSMUA_Achr8G29730_001,
GSMUA_Achr4G23340_001, GSMUA_AchrUn_randomG00460_001, GSMUA_Achr1G20750_001, GSMUA_Achr3G32390_001, GSMUA_Achr2G02650_001, GSMUA_Achr3G00750_001, GSMUA_Achr7G06360_001, GSMUA_Achr7G04060_001, GSMUA_Achr8G19990_001, GSMUA_Achr4G24742_001, GSMUA_Achr5G22150_001, GSMUA_Achr9G09550_001, GSMUA_Achr11G20390_001, GSMUA_Achr1G06190_001, GSMUA_Achr6G00960_001, GSMUA_Achr11G23320_001, GSMUA_Achr5G27280_001, GSMUA_Achr8G31190_001, GSMUA_Achr6G14810_001, GSMUA_Achr7G08720_001, GSMUA_Achr8G21670_001, GSMUA_Achr6G27170_001, GSMUA_Achr8G10790_001, GSMUA_Achr10G29390_001, GSMUA_Achr11G08750_001,
GSMUA_Achr8G03690_001, GSMUA_Achr3G32020_001, GSMUA_Achr1G18900_001, GSMUA_Achr7G10450_001, GSMUA_Achr1G03150_001, GSMUA_Achr4G01840_001, GSMUA_Achr6G03800_001, GSMUA_Achr8G17700_001, GSMUA_Achr4G05930_001, GSMUA_Achr5G09390_001, GSMUA_Achr6G29960_001, GSMUA_Achr6G10470_001, GSMUA_Achr6G27420_001, GSMUA_Achr7G21650_001, GSMUA_Achr1G27940_001, GSMUA_Achr9G23080_001, GSMUA_Achr8G23520_001, GSMUA_Achr6G34700_001, GSMUA_Achr5G07680_001, GSMUA_Achr4G07910_001, GSMUA_Achr3G17700_001, GSMUA_Achr2G14580_001, GSMUA_Achr6G30700_001, GSMUA_Achr4G21800_001, GSMUA_Achr11G21830_001,
GSMUA_Achr6G13820_001, GSMUA_Achr3G06330_001, GSMUA_Achr4G27230_001, GSMUA_Achr6G02860_001, GSMUA_Achr6G15440_001, GSMUA_AchrUn_randomG10010_001, GSMUA_Achr3G08970_001, GSMUA_Achr9G29730_001, GSMUA_Achr5G26430_001, GSMUA_Achr5G18570_001, GSMUA_Achr4G13560_001, GSMUA_Achr3G31250_001, GSMUA_Achr5G28980_001, GSMUA_AchrUn_randomG19030_001, GSMUA_Achr7G14930_001, GSMUA_Achr1G10520_001, GSMUA_Achr5G03070_001, GSMUA_Achr3G11940_001, GSMUA_Achr1G05720_001, GSMUA_Achr11G25190_001, GSMUA_Achr6G24580_001, GSMUA_Achr2G11290_001, GSMUA_Achr3G04360_001, GSMUA_Achr3G04370_001, GSMUA_Achr3G12540_001,
GSMUA_Achr9G26800_001, GSMUA_Achr4G01860_001, GSMUA_AchrUn_randomG11710_001, GSMUA_Achr5G00740_001, GSMUA_Achr11G17170_001, GSMUA_Achr6G31860_001, GSMUA_Achr9G22080_001, GSMUA_Achr8G32110_001, GSMUA_Achr5G04160_001, GSMUA_Achr3G05340_001, GSMUA_Achr7G02320_001, GSMUA_Achr11G06870_001, GSMUA_Achr7G21600_001, GSMUA_Achr6G27560_001, GSMUA_Achr5G18690_001, GSMUA_Achr3G11370_001, GSMUA_Achr9G04560_001, GSMUA_Achr10G22400_001, GSMUA_Achr1G09410_001, GSMUA_AchrUn_randomG11020_001, GSMUA_Achr1G06660_001, GSMUA_Achr2G08220_001, GSMUA_Achr5G13200_001, GSMUA_Achr10G07760_001, GSMUA_Achr9G01930_001,
GSMUA_Achr6G15940_001, GSMUA_Achr11G04890_001, GSMUA_Achr10G22810_001, GSMUA_Achr9G30140_001, GSMUA_Achr5G17420_001, GSMUA_Achr1G01920_001, GSMUA_Achr10G16060_001, GSMUA_Achr4G24740_001, GSMUA_AchrUn_randomG14130_001, GSMUA_Achr7G09490_001, GSMUA_Achr5G13610_001, GSMUA_Achr6G17100_001, GSMUA_Achr8G19590_001, GSMUA_Achr9G02860_001, GSMUA_Achr10G16640_001, GSMUA_Achr1G14180_001, GSMUA_Achr9G23950_001, GSMUA_AchrUn_randomG20920_001, GSMUA_Achr10G22220_001, GSMUA_Achr2G17360_001, GSMUA_Achr11G03730_001, GSMUA_Achr10G30000_001, GSMUA_Achr1G11770_001, GSMUA_Achr4G14810_001, GSMUA_Achr5G23930_001,
GSMUA_Achr1G22230_001, GSMUA_Achr8G02360_001, GSMUA_Achr3G06220_001, GSMUA_Achr1G19070_001, GSMUA_Achr8G32250_001, GSMUA_Achr3G15330_001, GSMUA_Achr6G36250_001, GSMUA_Achr8G07480_001, GSMUA_Achr9G08000_001, GSMUA_Achr11G18390_001, GSMUA_Achr11G00730_001, GSMUA_Achr4G15920_001, GSMUA_Achr4G08240_001, GSMUA_Achr5G25710_001, GSMUA_Achr10G03520_001, GSMUA_Achr8G01520_001, GSMUA_Achr11G08810_001, GSMUA_Achr7G01422_001, GSMUA_Achr9G27260_001, GSMUA_Achr3G32500_001, GSMUA_Achr8G20160_001, GSMUA_Achr9G03540_001, GSMUA_Achr5G24120_001, GSMUA_AchrUn_randomG03840_001, GSMUA_Achr4G22000_001,
GSMUA_Achr10G31340_001, GSMUA_Achr7G01780_001, GSMUA_Achr1G12020_001, GSMUA_Achr4G24340_001, GSMUA_Achr9G22660_001, GSMUA_Achr11G16060_001, GSMUA_Achr7G03070_001, GSMUA_Achr5G28560_001, GSMUA_Achr1G07770_001, GSMUA_Achr5G02840_001, GSMUA_Achr8G16030_001, GSMUA_Achr3G11990_001, GSMUA_Achr11G08930_001, GSMUA_Achr9G11730_001, GSMUA_Achr4G10410_001, GSMUA_Achr6G33450_001, GSMUA_AchrUn_randomG02810_001, GSMUA_Achr5G13430_001, GSMUA_Achr8G23450_001, GSMUA_Achr6G14270_001, GSMUA_Achr8G20830_001, GSMUA_Achr6G28370_001, GSMUA_Achr10G28610_001, GSMUA_AchrUn_randomG24560_001, GSMUA_Achr4G01660_001,
GSMUA_Achr4G31390_001, GSMUA_Achr4G09410_001, GSMUA_Achr8G00660_001, GSMUA_Achr4G19300_001, GSMUA_Achr6G33440_001, GSMUA_Achr6G34210_001, GSMUA_Achr1G13280_001, GSMUA_Achr3G04010_001, GSMUA_AchrUn_randomG22280_001, GSMUA_Achr1G27810_001, GSMUA_Achr4G25280_001, GSMUA_Achr4G03410_001, GSMUA_Achr5G18180_001, GSMUA_Achr6G36390_001, GSMUA_Achr11G11710_001, GSMUA_Achr6G19960_001, GSMUA_Achr4G10240_001, GSMUA_Achr3G13040_001, GSMUA_Achr4G24900_001, GSMUA_AchrUn_randomG02910_001, GSMUA_AchrUn_randomG09430_001, GSMUA_Achr4G20110_001, GSMUA_Achr10G08150_001, GSMUA_Achr7G16170_001, GSMUA_Achr6G15640_001,
GSMUA_Achr1G02480_001, GSMUA_Achr4G01500_001, GSMUA_Achr8G06220_001, GSMUA_Achr9G03870_001, GSMUA_Achr4G31450_001, GSMUA_Achr9G11470_001, GSMUA_Achr3G00410_001, GSMUA_AchrUn_randomG00210_001, GSMUA_Achr3G28560_001, GSMUA_Achr8G23380_001, GSMUA_Achr9G05730_001, GSMUA_Achr7G05510_001, GSMUA_Achr11G25240_001, GSMUA_Achr6G27150_001, GSMUA_Achr5G02310_001, GSMUA_AchrUn_randomG25240_001, GSMUA_Achr3G18880_001, GSMUA_Achr1G27650_001, GSMUA_Achr10G14910_001, GSMUA_Achr6G11910_001, GSMUA_Achr5G10580_001, GSMUA_Achr4G10270_001, GSMUA_AchrUn_randomG02210_001
